Bacteriochlorophyll biosynthesis in Falsiroseomonas algicola

Class: Porphyrin-containing compound metabolism. Proteins placed by automatic annotation (unreviewed entries).

Member: magnesium chelatase (EC 6.6.1.1). Genes: bchI (G3576_16005, A0A6M1LMU5)
  protoporphyrin IX + Mg(2+) + ATP + H2O = Mg-protoporphyrin IX + ADP + phosphate + 3 H(+) [RHEA:13961]
Other members. Genes: bchY (G3576_15945, A0A6M1LMB9), bchZ (G3576_15940, A0A6M1LP02)
